Phosphatidylethanolamine biosynthesis in Nocardia transvalensis

Class: Phospholipid metabolism. Proteins placed by automatic annotation (unreviewed entries).

Sub-pathway: phosphatidylethanolamine from CDP-diacylglycerol
Step 2 of 2: phosphatidylserine decarboxylase (EC 4.1.1.65). Genes: psd (BJY24_003112, A0A7W9PE49)
  a 1,2-diacyl-sn-glycero-3-phospho-L-serine + H(+) = a 1,2-diacyl-sn-glycero-3-phosphoethanolamine + CO2 [RHEA:20828]
